One subsystem of EMBL GEMs Deinococcus swuensis DY59, a genome-scale metabolic model of Deinococcus swuensis DY59: 22 reactions and 17 genes.
The model file names no subsystems; reactions are grouped by the subsystem or pathway that their identifiers have in BiGG, VMH, KEGG or MetaCyc, so a group may be only a fragment of its pathway.

reaction | equation | compartment | EC | gene rule | PMID
Acetoacetate transport via proton symport | Acetoacetate [extracellular space] + H+ [extracellular space] <-> Acetoacetate [cytosol] + H+ [cytosol] | several | - | - | -
Acetaldehyde reversible transport | Acetaldehyde [extracellular space] <-> Acetaldehyde [cytosol] | several | - | none (spontaneous) | -
Butyrate transport via proton symport, reversible | Butyrate (n-C4:0) [extracellular space] + H+ [extracellular space] <-> Butyrate (n-C4:0) [cytosol] + H+ [cytosol] | several | - | - | -
Benzoate transport (diffusion) | Benzoate [extracellular space] <-> Benzoate [cytosol] | several | - | none (spontaneous) | -
CO2 transporter via diffusion | CO2 [extracellular space] <-> CO2 [cytosol] | several | - | none (spontaneous) | -
M-diaminopimelic acid ABC transport | ATP [cytosol] + H2O [cytosol] + Meso-2,6-Diaminoheptanedioate [extracellular space] -> Meso-2,6-Diaminoheptanedioate [cytosol] + ADP [cytosol] + H+ [cytosol] + Phosphate [cytosol] | several | - | - | -
Deoxyribose transport via ABC system | ATP [cytosol] + H2O [cytosol] + Deoxyribose [extracellular space] -> ADP [cytosol] + H+ [cytosol] + Phosphate [cytosol] + Deoxyribose [cytosol] | several | - | - | -
H2O transport via diffusion | H2O [extracellular space] <-> H2O [cytosol] | several | - | none (spontaneous) | -
H2St | Hydrogen sulfide [extracellular space] <-> Hydrogen sulfide [cytosol] | several | - | none (spontaneous) | -
Potassium reversible transport  via proton symport | H+ [extracellular space] + Potassium [extracellular space] -> H+ [cytosol] + Potassium [cytosol] | several | - | WP_039685229.1 or (WP_039685229.1 and WP_052195231.1) | -
Maltotetraose transport via ABC system | ATP [cytosol] + H2O [cytosol] + Maltotetraose [extracellular space] -> ADP [cytosol] + H+ [cytosol] + Maltotetraose [cytosol] + Phosphate [cytosol] | several | 3.6.3 | WP_039683414.1 and WP_039683416.1 and WP_052195307.1 | -
Sodium proton antiporter  HNA is 11 | Sodium [cytosol] + H+ [extracellular space] -> H+ [cytosol] + Sodium [extracellular space] | several | - | WP_039682265.1 or WP_039682268.1 or WP_039682275.1 or WP_039682278.1 or WP_039682280.1 or WP_039682283.1 or WP_052195221.1 | -
Sodium proton antiporter (H:NA is 1.5) | 2 Sodium [cytosol] + 3 H+ [extracellular space] -> 3 H+ [cytosol] + 2 Sodium [extracellular space] | several | - | WP_039683731.1 | -
Ammonia reversible transport | Ammonium [extracellular space] <-> Ammonium [cytosol] | several | - | WP_039681599.1 (can also be spontaneous) | -
NO transport (diffusion) | Nitric oxide [extracellular space] <-> Nitric oxide [cytosol] | several | - | - | -
O2 transport  diffusion | O2 [extracellular space] <-> O2 [cytosol] | several | - | none (spontaneous) | -
Phosphate reversible transport via symport | H+ [extracellular space] + Phosphate [extracellular space] <-> H+ [cytosol] + Phosphate [cytosol] | several | - | WP_039685178.1 | -
Pantothenate sodium symporter | Sodium [extracellular space] + (R)-Pantothenate [extracellular space] <-> Sodium [cytosol] + (R)-Pantothenate [cytosol] | several | - | - | -
Pyridoxine transport via diffusion | Pyridoxine [extracellular space] <-> Pyridoxine [cytosol] | several | - | - | -
SO4t4 2 | 2 Sodium [extracellular space] + Sulfate [extracellular space] -> 2 Sodium [cytosol] + Sulfate [cytosol] | several | - | WP_081994807.1 | -
Spermidine transport out via proton antiport | Spermidine [cytosol] + H+ [extracellular space] -> H+ [cytosol] + Spermidine [extracellular space] | several | - | WP_052195651.1 | -
Succinate transport via proton symport | H+ [extracellular space] + Succinate [extracellular space] <-> H+ [cytosol] + Succinate [cytosol] | several | - | - | -

Genes: WP_039685229.1, WP_052195231.1, WP_039683414.1, WP_039683416.1, WP_052195307.1, WP_039682265.1, WP_039682268.1, WP_039682275.1, WP_039682278.1, WP_039682280.1, WP_039682283.1, WP_052195221.1, WP_039683731.1, WP_039681599.1, WP_039685178.1, WP_081994807.1, WP_052195651.1

Subsystem: Transport, extracellular